# Cell wall organisation > cutin and suberin > cuticular lipid formation

Organism: Erigeron canadensis
Source: MapMan bin assignment (PLAZA 5.0)

Cell wall organisation > cutin and suberin > cuticular lipid formation > fatty acyl omega-hydroxylase (CYP86A) (3):
ECA246G3732, ECA236G4517, ECA236G5073

Cell wall organisation > cutin and suberin > cuticular lipid formation > fatty acyl in-chain hydroxylase (2):
ECA232G4078, ECA238G3702

Cell wall organisation > cutin and suberin > cuticular lipid formation > very-long-chain fatty acyl omega-hydroxylase (CYP86B) (1):
- ECA233G5696

Cell wall organisation > cutin and suberin > cuticular lipid formation > omega-hydroxy fatty acyl dehydrogenase (2):
- ECA234G3292
- ECA247G1021

Cell wall organisation > cutin and suberin > cuticular lipid formation > monoacylglyceryl ester monomer biosynthesis (3):
ECA233G3620, ECA236G0171, ECA247G1271

Cell wall organisation > cutin and suberin > cuticular lipid formation > acyl-reduction pathway (6):
ECA240G2890, ECA236G3209, ECA240G0149, ECA233G5289, ECA234G0876, ECA238G1310

Cell wall organisation > cutin and suberin > cuticular lipid formation > alkane-forming pathway (12):
- ECA236G1869
- ECA233G0277
- ECA236G4902
- ECA247G2574
- ECA232G2440
- ECA233G2971
- ECA248G1851
- ECA248G0272
- ECA236G2962
- ECA236G4846
- ECA233G4917
- ECA234G2116

Identifier: 21.9.1
Parent bin: Cell wall organisation > cutin and suberin
Child terms with annotated genes: Cell wall organisation > cutin and suberin > cuticular lipid formation > fatty acyl omega-hydroxylase (CYP86A) (3); Cell wall organisation > cutin and suberin > cuticular lipid formation > fatty acyl in-chain hydroxylase (2); Cell wall organisation > cutin and suberin > cuticular lipid formation > very-long-chain fatty acyl omega-hydroxylase (CYP86B) (1); Cell wall organisation > cutin and suberin > cuticular lipid formation > omega-hydroxy fatty acyl dehydrogenase (2); Cell wall organisation > cutin and suberin > cuticular lipid formation > monoacylglyceryl ester monomer biosynthesis (3); Cell wall organisation > cutin and suberin > cuticular lipid formation > acyl-reduction pathway (6); Cell wall organisation > cutin and suberin > cuticular lipid formation > alkane-forming pathway (12)
